L-homocysteine biosynthesis in Saccharothrix carnea

Class: Amino-acid biosynthesis. Proteins placed by automatic annotation (unreviewed entries).

Sub-pathway: L-homocysteine from S-adenosyl-L-homocysteine
Step 1 of 1: adenosylhomocysteinase (EC 3.13.2.1). Genes: ahcY (B0I31_101894, A0A2P8IJL7)
  S-adenosyl-L-homocysteine + H2O = L-homocysteine + adenosine [RHEA:21708]
